Hopanoid biosynthesis in Desulfosporosinus fructosivorans

Class: Secondary metabolite biosynthesis. Proteins placed by automatic annotation (unreviewed entries).

Other members. Genes: E4K67_26535 (A0A4Z0QWM0)
